A KEGG organism pathway
Organism: Catellatospora sp. IY07-71 (Prokaryotes > Bacteria > Actinomycetota > Catellatospora)
The steps and any description are KEGG's general ones. This genome's genes are matched to them by orthology.

Reaction sequence 1:
(1) Acetyl-CoA <=> Acetyl phosphate. Acetyl-CoA + Orthophosphate <=> CoA + Acetyl phosphate (R00230, EC 2.3.1.8). Catalysed by phosphate acetyltransferase: pta (CS0771_20740).
(2) Acetyl phosphate <=> Acetate. ATP + Acetate <=> ADP + Acetyl phosphate (R00315, EC 2.7.2.1). Catalysed by acetate kinase: ackA (CS0771_20730).

Further reactions:
- L-Glutamate => 2-Oxoglutarate. L-Glutamate + NAD+ + H2O <=> 2-Oxoglutarate + Ammonia + NADH + H+ (R00243, EC 1.4.1.2). Catalysed by glutamate dehydrogenase: CS0771_22140.
- Taurine => 5-L-Glutamyl-taurine. (5-L-Glutamyl)-peptide + Taurine <=> Peptide + 5-L-Glutamyl-taurine (R01687, EC 2.3.2.2). Catalysed by gamma-glutamyltranspeptidase / glutathione hydrolase: ggt (CS0771_43200), CS0771_07980, CS0771_10800.
- L-Alanine <=> Pyruvate. L-Alanine + NAD+ + H2O <=> Pyruvate + Ammonia + NADH + H+ (R00396, EC 1.4.1.1). Catalysed by alanine dehydrogenase: CS0771_37630.

This pathway is Taurine and hypotaurine metabolism - Catellatospora sp. IY07-71.
KEGG pathway cati00430
Class: Metabolism > Metabolism of other amino acids

Modules complete in this genome:
- Phosphate acetyltransferase-acetate kinase pathway, acetyl-CoA => acetate (M00579)
